Organism: Quercus lobata
Source: MapMan bin assignment (PLAZA 5.0)

Protein factor (1):
LOC115977437

Protein factor (2):
- LOC115979399 (C2H2 and C2HC zinc fingers superfamily protein)
- LOC115982320 (zinc finger matrin-type protein 2-like)

Protein factor (2):
- LOC115957500 (Pre-mRNA-splicing factor 3)
- QL02p099154

Protein factor (2):
- QL10p037768
- LOC115991992 (U4/U6.U5 tri-snRNP-associated protein 2-like)

MapMan bin: RNA processing > pre-mRNA splicing > U2-type-intron-specific major spliceosome > U4/U6 U5 small nuclear ribonucleoprotein particle (snRNP)
Identifier: 16.2.1.5
Parent bin: RNA processing > pre-mRNA splicing > U2-type-intron-specific major spliceosome
Child terms with annotated genes: RNA processing > pre-mRNA splicing > U2-type-intron-specific major spliceosome > U4/U6 U5 small nuclear ribonucleoprotein particle (snRNP) > protein factor (snRNP27) (1); RNA processing > pre-mRNA splicing > U2-type-intron-specific major spliceosome > U4/U6 U5 small nuclear ribonucleoprotein particle (snRNP) > protein factor (SNU23) (2); RNA processing > pre-mRNA splicing > U2-type-intron-specific major spliceosome > U4/U6 U5 small nuclear ribonucleoprotein particle (snRNP) > protein factor (PRPF3) (2); RNA processing > pre-mRNA splicing > U2-type-intron-specific major spliceosome > U4/U6 U5 small nuclear ribonucleoprotein particle (snRNP) > protein factor (USP39) (2)
